EMBL GEMs Mycobacterium phlei CCUG 21000: Fatty acid activation
Organism: Mycobacterium phlei CCUG 21000
6 reactions and 8 genes.
The model file names no subsystems; reactions are grouped by the subsystem or pathway that their identifiers have in BiGG, VMH, KEGG or MetaCyc, so a group may be only a fragment of its pathway.

reaction | equation | compartment | EC | gene rule | PMID
FACOAL160: Fatty acid  CoA ligase  hexadecanoate | ATP + CoA + Hexadecanoate (n-C16:0) -> AMP + Palmitoyl-CoA (n-C16:0CoA) + Diphosphate | cytosol | 6.2.1.3 | WP_003887658.1 or DYB71_RS16190 or DYB71_RS18050 or fadD5 or car or WP_061512189.1 or DYB71_RS23750 | -
FACOAL161: Fatty acid  CoA ligase  hexadecenoate | ATP + CoA + Hexadecenoate (n-C16:1) -> AMP + Hexadecenoyl-CoA (n-C16:1CoA) + Diphosphate | cytosol | - | WP_003887658.1 or DYB71_RS18050 or WP_061512189.1 or DYB71_RS23750 | -
FACOAL180: Fatty acid  CoA ligase  octadecanoate | ATP + CoA + Octadecanoate (n-C18:0) -> AMP + Diphosphate + Stearoyl-CoA (n-C18:0CoA) | cytosol | 6.2.1.3 | DYB71_RS23750 | -
FACOAL181: Fatty acid  CoA ligase  octadecenoate | ATP + CoA + Octadecenoate (n-C18:1) -> AMP + Octadecenoyl-CoA (n-C18:1CoA) + Diphosphate | cytosol | - | DYB71_RS13530 or WP_003887658.1 or DYB71_RS18050 or WP_061512189.1 or DYB71_RS23750 | -
FACOAL200: Fatty-acid--CoA ligase | ATP + CoA + Arachidic acid -> AMP + Diphosphate + Arachidyl coenzyme A | cytosol | - | DYB71_RS23750 | -
FACOAL80: Fatty-acid--CoA ligase (octanoate) | ATP + CoA + Octanoate (n-C8:0) -> AMP + Octanoyl-CoA (n-C8:0CoA) + Diphosphate | cytosol | 6.2.1.3 | car or DYB71_RS23750 | -